Organism: Nakaseomyces glabratus CBS 138. Proteins placed by automatic annotation (unreviewed entries).

Member: very-long-chain (3R)-3-hydroxyacyl-CoA dehydratase (EC 4.2.1.134). Genes: CAGL0L03564g (Q6FLG6)
  a very-long-chain (3R)-3-hydroxyacyl-CoA = a very-long-chain (2E)-enoyl-CoA + H2O [RHEA:45812]

Pathway: fatty acid biosynthesis (lipid metabolism) in Nakaseomyces glabratus CBS 138.
